EMBL GEMs Pseudomonas benzenivorans DSM 8628: Oxidative Phosphorylation
Organism: Pseudomonas benzenivorans DSM 8628
31 reactions and 76 genes.
The model file names no subsystems; reactions are grouped by the subsystem or pathway that their identifiers have in BiGG, VMH, KEGG or MetaCyc, so a group may be only a fragment of its pathway.

- ADP [cytosol] + Phosphate [cytosol] + 4 H+ [periplasm] => ATP [cytosol] + 3 H+ [cytosol] + H2O [cytosol]. ATP synthase (four protons for one ATP) (periplasm) (EC 3.6.3.14), encoded by WP_003097235.1 and WP_090446165.1 and WP_090446167.1 and WP_090446169.1 and WP_090446171.1 and WP_090446172.1 and WP_090446174.1 and WP_090446176.1.
- 2 H+ [cytosol] + 0.5 O2 [cytosol] + Ubiquinol-8 [cytosol] => H2O [cytosol] + Ubiquinone-8 [cytosol] + 2 H+ [extracellular space]. Cytochrome oxidase bd (ubiquinol-8: 2 protons), encoded by WP_090439633.1 and WP_090439635.1.
- 2 H+ [cytosol] + 0.5 O2 [cytosol] + Ubiquinol-8 [cytosol] => H2O [cytosol] + Ubiquinone-8 [cytosol] + 2 H+ [periplasm]. Cytochrome oxidase bd (ubiquinol-8: 2 protons) (periplasm), encoded by (WP_090439633.1 and WP_090439635.1) or (WP_090440131.1 and WP_090440133.1).
- Formate [cytosol] + 3 H+ [cytosol] + Ubiquinone-8 [cytosol] => CO2 [cytosol] + Ubiquinol-8 [cytosol] + 2 H+ [extracellular space]. Formate dehydrogenase (quinone-8: 2 protons) (EC 1.2.2.1), encoded by WP_090448174.1.
- Glycerol 3-phosphate + Ubiquinone-8 => Dihydroxyacetone phosphate + Ubiquinol-8 in the cytosol. Glycerol-3-phosphate dehydrogenase (ubiquinone-8), encoded by WP_090442219.1.
- Ubiquinone-8 [cytosol] + D-Glucose [periplasm] + H2O [periplasm] => Ubiquinol-8 [cytosol] + D-Gluconate [periplasm] + H+ [periplasm]. Glucose dehydrogenase (ubiquinone-8 as acceptor) (periplasm), encoded by WP_090441220.1.
- L-Lactate + Ubiquinone-8 => Pyruvate + Ubiquinol-8 in the cytosol. L-Lactate dehydrogenase (ubiquinone) (EC 1.1.2.3), encoded by WP_090445670.1 and WP_090445672.1 and WP_090445673.1.
- 4 H+ [cytosol] + NADH [cytosol] + Ubiquinone-8 [cytosol] => NAD+ [cytosol] + Ubiquinol-8 [cytosol] + 3 H+ [periplasm]. NADH dehydrogenase (ubiquinone-8 & 3 protons) (periplasm) (EC 1.6.5.3), encoded by WP_090438790.1 and WP_090438793.1 and WP_090438796.1 and WP_090438799.1 and WP_090438802.1 and WP_090438805.1 and WP_090438808.1 and WP_090438811.1 and WP_090438813.1 and WP_090438816.1 and WP_090438819.1 and WP_090438822.1 and WP_090438825.1.
- H+ + NADH + Ubiquinone-8 => NAD+ + Ubiquinol-8 in the cytosol. NADH dehydrogenase (ubiquinone-8 ), encoded by WP_090439846.1 or WP_090447563.1 or WP_090448527.1.
- H+ + NADPH + Ubiquinone-8 => NADP+ + Ubiquinol-8 in the cytosol. NADPH Quinone Reductase (Ubiquinone-8), encoded by WP_090446096.1 or WP_090448351.1.
- NAD+ + NADPH => NADH + NADP+ in the cytosol. NAD transhydrogenase (EC 1.6.1.3), encoded by WP_090442330.1 or (WP_090445843.1 and WP_090445849.1) or (WP_090445846.1 and WP_090445849.1).
- 2 H+ [cytosol] + Nitrate [cytosol] + Ubiquinol-8 [cytosol] => H2O [cytosol] + Nitrite [cytosol] + Ubiquinone-8 [cytosol] + 2 H+ [extracellular space]. Nitrate reductase (Ubiquinol-8), encoded by WP_090438689.1 and WP_090438698.1 and WP_090439509.1 and WP_090439512.1.
- 5 H+ + 3 NADH + Nitrite => 2 H2O + 3 NAD+ + Ammonium in the cytosol. Nitrite Reductase (NADH) (EC 1.7.1.4), encoded by WP_090438418.1 and WP_090438421.1.
- 2 H+ [cytosol] + Nitrate [cytosol] + Ubiquinol-8 [cytosol] => H2O [cytosol] + Nitrite [cytosol] + Ubiquinone-8 [cytosol] + 2 H+ [periplasm]. Nitrate reductase (Ubiquinol-8) (periplasm), encoded by (WP_090438689.1 and WP_090438692.1 and WP_090438695.1 and WP_090438698.1) or (WP_090438689.1 and WP_090438692.1 and WP_090438698.1 and WP_090439509.1) or (WP_090438689.1 and WP_090438695.1 and WP_090438698.1 and WP_090439512.1) or (WP_090438689.1 and WP_090438698.1 and WP_090439509.1 and WP_090439512.1).
- H+ + NADPH + Ubiquinone => NADP+ + Ubiquinol in the cytosol. QRr, encoded by WP_090441862.1.
- Ubiquinone-8 + Succinate => Fumarate + Ubiquinol-8 in the cytosol. Succinate dehydrogenase (irreversible), encoded by WP_090438089.1 and WP_090438092.1 and WP_090438096.1 and WP_090438099.1.
- NADH [cytosol] + NADP+ [cytosol] + 2 H+ [extracellular space] => 2 H+ [cytosol] + NAD+ [cytosol] + NADPH [cytosol]. NAD(P) transhydrogenase (EC 1.6.1.1), encoded by WP_090445843.1 and WP_090445849.1.
- NADH [cytosol] + NADP+ [cytosol] + 2 H+ [periplasm] => 2 H+ [cytosol] + NAD+ [cytosol] + NADPH [cytosol]. NAD(P) transhydrogenase (periplasm) (EC 1.6.1.1), encoded by (WP_090445843.1 and WP_090445849.1) or (WP_090445846.1 and WP_090445849.1).
- H+ + NADPH + Oxidized thioredoxin => NADP+ + Reduced thioredoxin in the cytosol. Thioredoxin reductase (NADPH) (EC 1.8.1.9), encoded by WP_090438876.1 or WP_090439272.1 or WP_090440726.1 or WP_090441867.1 or WP_090445061.1 or WP_090447841.1 or (WP_090438876.1 and WP_090443951.1) or (WP_090438876.1 and WP_090445061.1).
- 0.5 O2 + 2 Ferrocytochrome c C42H53FeN8O6S2 => H2O + 2 Ferricytochrome c in the cytosol. CYO1b, encoded by (WP_090446028.1 and WP_090446031.1 and WP_090446034.1 and WP_090446037.1) or (WP_090447668.1 and WP_090447669.1 and WP_090447670.1 and WP_090447763.1) or (WP_090447671.1 and WP_090447672.1 and WP_090447673.1 and WP_090447674.1).
- 2 H+ [cytosol] + Ubiquinol-8 [cytosol] + 2 Ferricytochrome c [cytosol] => Ubiquinone-8 [cytosol] + 2 H+ [periplasm] + 2 Ferrocytochrome c C42H53FeN8O6S2 [cytosol]. CYO1 KT, encoded by WP_090447653.1 and WP_090447654.1 and WP_090447655.1.
- 2 H+ [cytosol] + Menaquinol 8 [cytosol] + 0.5 O2 [cytosol] => H2O [cytosol] + Menaquinone 8 [cytosol] + 2 H+ [periplasm]. Cytochrome oxidase bd (menaquinol-8: 2 protons) (periplasm), encoded by WP_090439633.1 and WP_090439635.1.
- Glycerol 3-phosphate + Menaquinone 8 => Dihydroxyacetone phosphate + Menaquinol 8 in the cytosol. Glycerol-3-phosphate dehydrogenase (menaquinone-8), encoded by WP_090442219.1.
- 2 H+ [cytosol] + Menaquinol 8 [cytosol] + Nitrate [cytosol] => H2O [cytosol] + Menaquinone 8 [cytosol] + Nitrite [cytosol] + 2 H+ [extracellular space]. Nitrate reductase (Menaquinol-8), encoded by WP_090438689.1 and WP_090438698.1 and WP_090439509.1 and WP_090439512.1.
- L-Lactate + Menaquinone 8 => Menaquinol 8 + Pyruvate in the cytosol. L-Lactate dehydrogenase (menaquinone) (EC 1.1.2.3), encoded by WP_090445670.1 and WP_090445672.1 and WP_090445673.1.
- 2 H+ [cytosol] + Menaquinol 8 [cytosol] + Nitrate [cytosol] => H2O [cytosol] + Menaquinone 8 [cytosol] + Nitrite [cytosol] + 2 H+ [periplasm]. Nitrate reductase (Menaquinol-8) (periplasm), encoded by (WP_090438689.1 and WP_090438692.1 and WP_090438695.1 and WP_090438698.1) or (WP_090438689.1 and WP_090438692.1 and WP_090438698.1 and WP_090439509.1) or (WP_090438689.1 and WP_090438695.1 and WP_090438698.1 and WP_090439512.1) or (WP_090438689.1 and WP_090438698.1 and WP_090439509.1 and WP_090439512.1).
- H+ + Menaquinone 8 + NADH => Menaquinol 8 + NAD+ in the cytosol. NADH dehydrogenase (menaquinone-8 & 0 protons), encoded by WP_090441329.1 or WP_090447563.1.
- H+ + Menaquinone 8 + NADPH => Menaquinol 8 + NADP+ in the cytosol. NADPH Quinone Reductase (Menaquinone-8), encoded by WP_090441329.1.
- 2-Demethylmenaquinol 8 [cytosol] + Dimethyl sulfoxide [extracellular space] => 2-Demethylmenaquinone 8 [cytosol] + Dimethyl sulfide [extracellular space] + H2O [extracellular space]. Dimethyl sulfoxide reductase (Demethylmenaquinol 8), no gene assigned.
- 2-Demethylmenaquinone 8 + Glycerol 3-phosphate => 2-Demethylmenaquinol 8 + Dihydroxyacetone phosphate in the cytosol. Glycerol-3-phosphate dehydrogenase (demethylmenaquinone-8) (EC 1.1.99.5), encoded by WP_090442219.1.
- 2-Demethylmenaquinone 8 + H+ + NADH => 2-Demethylmenaquinol 8 + NAD+ in the cytosol. NADH dehydrogenase (demethylmenaquinone-8 & 0 protons), encoded by WP_090447563.1.